Organism: Mus musculus (translated from human by orthology)
Evidence: text mining, prediction, high-throughput screens or automatic expansion of pathway diagrams; not curated as such by hand

Text-mined or predicted regulation:
- Pou2f3 (POU domain, class 2, transcription factor 3) represses transcription of [this gene product] [ExTRI, GEREDB; PMID 17195013]
- Transcription factors without a cited paper, each regulates transcription of [this gene product]: Cebpa, Esr1, Fos, Stat1 [PAZAR, DoRothEA confidence D]; Cebpb [ENCODE-proximal]; Etv4 [RegNetwork, TRED, DoRothEA confidence D]; Nanog, Pou5f1 [ENCODE-distal]

Target: Mmp19
Identifier: Q9JHI0
Protein name: Matrix metalloproteinase-19